Organism: Idiomarina loihiensis L2TR. Proteins placed by automatic annotation (unreviewed entries).

Other members. Genes: tyrA (IL1721, Q5QUU3)

Pathway: prephenate biosynthesis (metabolic intermediate biosynthesis) in Idiomarina loihiensis L2TR.
